EMBL GEMs Lampropedia cohaerens CT6: Amino Acid Metabolism
Organism: Lampropedia cohaerens CT6
4 reactions and 6 genes.
The model file names no subsystems; reactions are grouped by the subsystem or pathway that their identifiers have in BiGG, VMH, KEGG or MetaCyc, so a group may be only a fragment of its pathway.

1. Carboxyspermidine dehydrogenase (CSPMDDH), EC 1.5.1.43
   L-Aspartate 4-semialdehyde + H+ + NADPH + Putrescine => H2O + NADP+ + Carboxyspermidine  (cytosol)
   Genes: WP_046741379.1

2. Carboxynorspermidine decarboxylase (CSPMDDC), EC 4.1.1.96
   H+ + Carboxyspermidine => CO2 + Spermidine  (cytosol)
   Genes: WP_084824766.1

3. Pyridoxal-5-phosphate synthase (PLPS)
   Glyceraldehyde 3-phosphate + L-Glutamine + Alpha-D-Ribose 5-phosphate => L-Glutamate + H+ + 3 H2O + Phosphate + Pyridoxal 5'-phosphate  (cytosol)
   Genes: WP_046742216.1 and WP_046742247.1

4. Ornithine transacetylase (ORNTAC), EC 2.3.1.35
   N2-Acetyl-L-ornithine + L-Glutamate <=> N-Acetyl-L-glutamate + Ornithine  (cytosol)
   Genes: WP_046741019.1 or WP_046741100.1

Genes: WP_084824766.1, WP_046741379.1, WP_046741019.1, WP_046741100.1, WP_046742216.1, WP_046742247.1